# Cell wall organisation > cell wall proteins > hydroxyproline-rich glycoprotein activities > extensin activities > extensin glycosylation > extensin beta-1,2-arabinosyltransferase

Organism: Quercus lobata
Source: MapMan bin assignment (PLAZA 5.0)

Genes assigned to this bin (4):
- LOC115969202 (arabinosyltransferase RRA2-like)
- LOC115978401 (arabinosyltransferase RRA3-like)
- QL01p055679
- QL02p007764

Identifier: 21.4.1.3.3.2
Parent bin: Cell wall organisation > cell wall proteins > hydroxyproline-rich glycoprotein activities > extensin activities > extensin glycosylation
